Organism: Thermodesulfomicrobium WS, genome GCF_027925145.1 (Thermodesulfobacteriota); 9 of 12 orthologous groups of one pathway present.

- AtpA, FoF1-type ATP synthase, alpha subunit (COG0056; EC 7.1.2.2): QMF81_RS00305 (WP_281750967.1, 502 aa)
  ATP + H2O + 4 H(+)(in) = ADP + phosphate + 5 H(+)(out)
- AtpD, FoF1-type ATP synthase, beta subunit (COG0055; EC 7.1.2.2): QMF81_RS00295 (WP_281750965.1, 469 aa)
  ATP + H2O + 4 H(+)(in) = ADP + phosphate + 5 H(+)(out)
- AtpG, FoF1-type ATP synthase, gamma subunit (COG0224; EC 7.1.2.2): QMF81_RS00300 (WP_281750966.1, 290 aa)
  ATP + H2O + 4 H(+)(in) = ADP + phosphate + 5 H(+)(out)
- AtpH, FoF1-type ATP synthase, delta subunit (COG0712; EC 7.1.2.2): QMF81_RS00310 (WP_281750968.1, 183 aa)
  ATP + H2O + 4 H(+)(in) = ADP + phosphate + 5 H(+)(out)
- AtpC, FoF1-type ATP synthase, epsilon subunit (COG0355; EC 7.1.2.2): QMF81_RS00290 (WP_281750964.1, 140 aa)
  ATP + H2O + 4 H(+)(in) = ADP + phosphate + 5 H(+)(out)
- AtpB, FoF1-type ATP synthase, membrane subunit a (COG0356; EC 7.1.2.2): QMF81_RS01035 (WP_281751174.1, 234 aa)
  ATP + H2O + 4 H(+)(in) = ADP + phosphate + 5 H(+)(out)
- AtpF, FoF1-type ATP synthase, membrane subunit b or b' (COG0711; EC 7.1.2.2): QMF81_RS00315 (WP_281750969.1, 189 aa), QMF81_RS00320 (WP_281750970.1, 140 aa)
  ATP + H2O + 4 H(+)(in) = ADP + phosphate + 5 H(+)(out)
- AtpE, FoF1-type ATP synthase, membrane subunit c/Archaeal/vacuolar-type H+-ATPase, subunit K (COG0636; EC 7.1.2.2): QMF81_RS01030 (WP_281751172.1, 107 aa)
  ATP + H2O + 4 H(+)(in) = ADP + phosphate + 5 H(+)(out)
- AtpZ, FoF1-type ATP synthase AtpZ/Atp1/AtpQ subunit, putative Ca2+/Mg2+ transporter (COG5336; EC 7.1.2.2): QMF81_RS01045 (WP_281751178.1, 81 aa)
  ATP + H2O + 4 H(+)(in) = ADP + phosphate + 5 H(+)(out)
Not found in this genome: AtpI (COG3312), Atp1 (COG5756), AtpR (COG5757)

Pathway or system: FoF1-type ATP synthase.
